Phytohormone action > gibberellin
Vaccinium macrocarpon, MapMan bin assignment (PLAZA 5.0)

Identifier: 11.6
Parent bin: Phytohormone action
Child terms with annotated genes: Phytohormone action > gibberellin > biosynthesis (15); Phytohormone action > gibberellin > perception and signal transduction (6); Phytohormone action > gibberellin > modification and degradation (7); Phytohormone action > gibberellin > transport (1)

Phytohormone action > gibberellin > biosynthesis (15):
vmacro06734, vmacro13556, vmacro04476, vmacro16934, vmacro04477, vmacro14646, vmacro13359, vmacro02580, vmacro18941, vmacro04475, vmacro13364, vmacro14647, vmacro02579, vmacro04478, vmacro14917

Phytohormone action > gibberellin > perception and signal transduction (6):
- vmacro02529
- vmacro19655
- vmacro04572
- vmacro23169
- vmacro00402
- vmacro12098

Phytohormone action > gibberellin > modification and degradation (7):
vmacro09431 vmacro06872 vmacro14658 vmacro03961 vmacro02860 vmacro12010 vmacro15098

Phytohormone action > gibberellin > transport (1):
- vmacro10551
